EMBL GEMs Acholeplasma equifetale ATCC 29724: Alternate Carbon Metabolism
Organism: Acholeplasma equifetale ATCC 29724
50 reactions and 33 genes.
The model file names no subsystems; reactions are grouped by the subsystem or pathway that their identifiers have in BiGG, VMH, KEGG or MetaCyc, so a group may be only a fragment of its pathway.

1. S-Propane-1,2-diol facilitated transport (12PPDt)
   (S)-Propane-1,2-diol [extracellular space] <-> (S)-Propane-1,2-diol [cytosol]

2. Lacaldehyde reductase (S-propane-1,2-diol forming) (LCARS), EC 1.1.1.77
   H+ + L-Lactaldehyde + NADH <-> (S)-Propane-1,2-diol + NAD+  (cytosol)
   Genes: WP_051614329.1

3. N-acetylmuramate 6-phosphate hydrolase (ACM6PH), EC 4.2.1.126
   N-acetylmuramate 6-phosphate + H2O -> N-Acetyl-D-glucosamine 6-phosphate + D-Lactate  (cytosol)
   Genes: WP_026399850.1

4. N-acetylglucosamine-6-phosphate deacetylase (AGDC), EC 3.5.1.25
   N-Acetyl-D-glucosamine 6-phosphate + H2O -> Acetate + D-Glucosamine 6-phosphate  (cytosol)

5. Glucosamine-6-phosphate deaminase (G6PDA), EC 3.5.99.6
   D-Glucosamine 6-phosphate + H2O -> D-Fructose 6-phosphate + Ammonium  (cytosol)
   Genes: WP_026399848.1

6. Mannose-6-phosphate isomerase (MAN6PI), EC 5.3.1.8
   D-Mannose 6-phosphate <-> D-Fructose 6-phosphate  (cytosol)
   Genes: WP_026399461.1

7. N-acetylmannosamine 6-phosphate epimerase (AMANAPEr), EC 5.1.3.9
   N-Acetyl-D-mannosamine 6-phosphate <-> N-Acetyl-D-glucosamine 6-phosphate  (cytosol)

8. Adenosine hydrolase (ADNUC), EC 3.2.2.8
   Adenosine + H2O -> Adenine + D-Ribose  (cytosol)

9. Ribokinase (RBK), EC 2.7.1.15
   ATP + D-Ribose -> ADP + H+ + Alpha-D-Ribose 5-phosphate  (cytosol)
   Genes: WP_026399581.1

10. Phosphopentomutase (PPM), EC 5.4.2, 5.4.2.2, 5.4.2.7
   Alpha-D-Ribose 1-phosphate <-> Alpha-D-Ribose 5-phosphate  (cytosol)
   Genes: WP_026399514.1

11. N-acetyl-D-mannosamine kinase (AMANK), EC 2.7.1.60
   N-Acetyl-D-mannosamine + ATP -> N-Acetyl-D-mannosamine 6-phosphate + ADP + H+  (cytosol)
   Genes: WP_035358375.1

12. L-fucose isomerase (ARABDI), EC 5.3.1.3
   D Arabinose <-> D-Ribulose  (cytosol)
   Genes: WP_026400164.1

13. Deoxyribokinase (DRBK), EC 2.7.1.15
   ATP + Deoxyribose -> 2-Deoxy-D-ribose 5-phosphate + ADP + H+  (cytosol)
   Genes: WP_026399581.1

14. Deoxyribose-phosphate aldolase (DRPA), EC 4.1.2.4
   2-Deoxy-D-ribose 5-phosphate -> Acetaldehyde + Glyceraldehyde 3-phosphate  (cytosol)
   Genes: WP_026399526.1

15. Aldehyde dehydrogenase (acetaldehyde, NAD) (ALDD2x), EC 1.2.1.5
   Acetaldehyde + H2O + NAD+ -> Acetate + 2 H+ + NADH  (cytosol)
   Genes: WP_051614329.1

16. Tagatose-bisphosphate aldolase (TGBPA), EC 4.1.2.40
   D-Tagatose 1,6-biphosphate <-> Dihydroxyacetone phosphate + Glyceraldehyde 3-phosphate  (cytosol)

17. Glycerol-3-phosphate dehydrogenase (NADP) (G3PD2), EC 1.1.1.94
   Glycerol 3-phosphate + NADP+ <-> Dihydroxyacetone phosphate + H+ + NADPH  (cytosol)
   Genes: WP_026400173.1

18. Phosphopentomutase 2 (deoxyribose) (PPM2), EC 5.4.2.7
   2-Deoxy-D-ribose 1-phosphate <-> 2-Deoxy-D-ribose 5-phosphate  (cytosol)
   Genes: WP_026399514.1

19. Fructose-1-phosphate kinase (FRUK), EC 2.7.1.56
   ATP + D-Fructose 1-phosphate -> ADP + D-Fructose 1,6-bisphosphate + H+  (cytosol)
   Genes: WP_026399581.1

20. A-galactosidase (melibiose) (GALS3), EC 3.2.1.22
   H2O + Melibiose -> D-Galactose + D-Glucose  (cytosol)
   Genes: WP_084300994.1

21. Galactokinase (GALKr), EC 2.7.1.6
   ATP + D-Galactose <-> ADP + Alpha-D-Galactose 1-phosphate + H+  (cytosol)

22. Galactitol-1-phosphate dehydrogenase (GLTPD), EC 1.1.1.251, 1.1.1.
   Galactitol 1-phosphate + NAD+ <-> H+ + NADH + D-Tagatose 6-phosphate  (cytosol)

23. Phosphofructokinase (PFK_2), EC 2.7.1.56
   ATP + D-Tagatose 6-phosphate -> ADP + H+ + D-Tagatose 1,6-biphosphate  (cytosol)
   Genes: WP_026399727.1 or WP_026399728.1

24. Glycerol kinase (GLYK), EC 2.7.1.30
   ATP + Glycerol -> ADP + Glycerol 3-phosphate + H+  (cytosol)

25. 3-hydroxyadipyl-CoA dehydrogenase (NAD+) (HADPCOADH3), EC 1.1.1.35
   (3S)-3-Hydroxyadipyl-CoA + NAD+ <-> H+ + NADH + 3-Oxoadipyl-CoA  (cytosol)

26. B-galactosidase (LACZ), EC 3.2.1.23
   H2O + Lactose -> D-Galactose + D-Glucose  (cytosol)
   Genes: WP_035358069.1

27. B-galactosidase (LACZpp), EC 3.2.1.23
   H2O + Lactose -> D-Galactose + D-Glucose  (periplasm)
   Genes: WP_035358069.1

28. 2-Oxobutanoate formate lyase (OBTFL), EC 2.3.1.54
   2-Oxobutanoate + CoA -> Formate + Propanoyl-CoA  (cytosol)
   Genes: WP_026400105.1 or (WP_026400104.1 and WP_026400105.1)

29. Pyruvate synthase (POR3b)
   2-Oxobutanoate + CoA + Ferredoxin (oxidized form 4:2) <-> CO2 + H+ + Propanoyl-CoA + Ferredoxin (reduced form 4:2)  (cytosol)

30. 3-methyl-2-oxopentanoate dehydrogenase (ferredoxin) (VOR3b)
   (S)-3-Methyl-2-oxopentanoate + CoA + Ferredoxin (oxidized form 4:2) <-> CO2 + H+ + 2-Methylbutanoyl-CoA + Ferredoxin (reduced form 4:2)  (cytosol)

31. Phosphate acetyltransferase (PTA2), EC 2.3.1.8
   Phosphate + Propanoyl-CoA -> CoA + Propanoyl phosphate  (cytosol)

32. Propionate kinase (PPAKr), EC 2.7.2.15
   ADP + Propanoyl phosphate <-> ATP + Propionate (n-C3:0)  (cytosol)
   Genes: WP_026399444.1

33. Acetate-CoA ligase (ADP-forming) (ACCOAL), EC 6.2.1.13
   ATP + CoA + Propionate (n-C3:0) -> ADP + Phosphate + Propanoyl-CoA  (cytosol)

34. Phosphoglycolate phosphatase (PGLYCP), EC 3.1.3.18
   2-Phosphoglycolate + H2O -> Glycolate + Phosphate  (cytosol)
   Genes: WP_051614279.1 or WP_051614315.1 or WP_084301084.1

35. Phosphoglucomutase (PGMT), EC 5.4.2.5
   D-Glucose 1-phosphate <-> D-Glucose 6-phosphate  (cytosol)
   Genes: WP_026400135.1 or WP_026400271.1 or WP_051614279.1

36. Alpha,alpha-trehalose-phosphate synthase (UDP-forming) (TRE6PS), EC 2.4.1.15
   D-Glucose 6-phosphate + UDPglucose -> H+ + Alpha,alpha'-Trehalose 6-phosphate + UDP  (cytosol)

37. Trehalose-6-phosphate hydrolase (TRE6PH), EC 3.2.1.93
   H2O + Alpha,alpha'-Trehalose 6-phosphate -> D-Glucose 6-phosphate + D-Glucose  (cytosol)
   Genes: WP_026399499.1 or WP_026399679.1 or WP_084300993.1

38. Phosphomannomutase (PMANM), EC 5.4.2.8
   D-Mannose 1-phosphate <-> D-Mannose 6-phosphate  (cytosol)
   Genes: WP_026399616.1

39. Sucrose hydrolyzing enzyme (SUCR), EC 3.2.1.48
   H2O + Sucrose -> D-Fructose + D-Glucose  (cytosol)
   Genes: WP_026399679.1 or WP_051614490.1 or WP_051614492.1

40. Hexokinase (D-fructose:ATP) (HEX7), EC 2.7.1.4
   ATP + D-Fructose -> ADP + D-Fructose 6-phosphate + H+  (cytosol)
   Genes: WP_035358554.1

41. UDPglucose 4-epimerase (UDPG4E), EC 5.1.3.2
   UDPglucose <-> UDPgalactose  (cytosol)
   Genes: WP_051614330.1 or WP_051614338.1

42. Amylomaltase (maltotriose) (AMALT1), EC 2.4.1.25
   Maltose + Maltotriose -> D-Glucose + Maltotetraose  (cytosol)
   Genes: WP_026399497.1

43. Amylomaltase (maltotetraose) (AMALT2), EC 2.4.1.25
   Maltose + Maltotetraose -> D-Glucose + Maltopentaose  (cytosol)
   Genes: WP_026399497.1

44. Amylomaltase (maltopentaose) (AMALT3), EC 2.4.1.25
   Maltose + Maltopentaose -> D-Glucose + Maltohexaose  (cytosol)
   Genes: WP_026399497.1

45. Amylomaltase (maltohexaose) (AMALT4), EC 2.4.1.25
   Maltose + Maltohexaose -> D-Glucose + Maltoheptaose  (cytosol)
   Genes: WP_026399497.1

46. Maltodextrin glucosidase (maltoheptaose) (MLTG5), EC 3.2.1.20
   H2O + Maltoheptaose -> D-Glucose + Maltohexaose  (cytosol)
   Genes: WP_026399679.1 or WP_084300994.1

47. Maltodextrin glucosidase (maltohexaose) (MLTG4), EC 3.2.1.20
   H2O + Maltohexaose -> D-Glucose + Maltopentaose  (cytosol)
   Genes: WP_026399679.1 or WP_084300994.1

48. Maltodextrin glucosidase (maltopentaose) (MLTG3), EC 3.2.1.74
   H2O + Maltopentaose -> D-Glucose + Maltotetraose  (cytosol)
   Genes: WP_026399679.1 or WP_084300994.1

49. Maltodextrin glucosidase (maltotetraose) (MLTG2)
   H2O + Maltotetraose -> D-Glucose + Maltotriose  (cytosol)
   Genes: WP_026399551.1 or WP_026399679.1 or WP_084300994.1

50. Maltodextrin glucosidase (maltotriose) (MLTG1), EC 3.2.1.20
   H2O + Maltotriose -> D-Glucose + Maltose  (cytosol)
   Genes: WP_026399551.1 or WP_026399679.1 or WP_084300994.1